MapMan bin: Chromatin organisation > histone chaperone activities > HIRA histone chaperone complex
Species: Lolium perenne
Database: MapMan bin assignment (PLAZA 5.0)
Identifier: 12.2.3
Parent bin: Chromatin organisation > histone chaperone activities
Child terms with annotated genes: Chromatin organisation > histone chaperone activities > HIRA histone chaperone complex > component HIRA (1); Chromatin organisation > histone chaperone activities > HIRA histone chaperone complex > component UBN (2); Chromatin organisation > histone chaperone activities > HIRA histone chaperone complex > component CABIN1 (1)

Chromatin organisation > histone chaperone activities > HIRA histone chaperone complex > component HIRA (1):
V3.Lp_chr5_0G18822

Chromatin organisation > histone chaperone activities > HIRA histone chaperone complex > component UBN (2):
- V3.Lp_chr1_0G12266
- V3.Lp_chr3_0G21294

Chromatin organisation > histone chaperone activities > HIRA histone chaperone complex > component CABIN1 (1):
- V3.Lp_chr4_0G8036
